# Sinorhizobium prairiense K101

Carbohydrate-active enzymes of this genome, by CAZy family (locus or protein name [GenBank protein]).
Taxonomy ID: 2976820
Lineage: cellular organisms; Bacteria; Pseudomonadati; Pseudomonadota; Alphaproteobacteria; Hyphomicrobiales; Rhizobiaceae; Sinorhizobium/Ensifer group; Sinorhizobium
Glycoside Hydrolases (GH) in 41 proteins; GlycosylTransferases (GT) in 62 proteins; Carbohydrate Esterases (CE) in 4 proteins; Carbohydrate-Binding Modules (CBM) in 8 proteins

GH1 (1): N0Q91_03155 [WEJ15685.1]
GH2 (2): N0Q91_25805 [WEJ18880.1]; N0Q91_07880 [WEJ17081.1]
GH3 (1): N0Q91_10115 (NagZ) [WEJ16863.1]
GH4 (3): N0Q91_24245 [WEJ18604.1]; N0Q91_25750 [WEJ18873.1]; N0Q91_25775 [WEJ18874.1]
GH13 (2): N0Q91_25245 [WEJ18782.1]; N0Q91_14525 [WEJ17117.1]
GH16 (2): N0Q91_23400 (ExoK) [WEJ18454.1]; N0Q91_30015 (ExsH) [WEJ18230.1]
GH20 (1): N0Q91_23365 [WEJ18448.1]
GH23 (3): N0Q91_12600 [WEJ14410.1]; N0Q91_09920 [WEJ16827.1]; N0Q91_06570 [WEJ16269.1]
GH23+GH23 (1): N0Q91_06545 [WEJ16264.1]
GH25 (3): N0Q91_13555 [WEJ14569.1]; N0Q91_29065 [WEJ18074.1]; N0Q91_06525 [WEJ16261.1]
GH33 (1): N0Q91_26520 [WEJ19005.1]
GH42 (1): N0Q91_23455 [WEJ18465.1]
GH43+CBM91 (1): N0Q91_07945 [WEJ16501.1]
GH63 (1): N0Q91_23465 [WEJ18467.1]
GH102 (1): N0Q91_17870 [WEJ15317.1]
GH103 (3): N0Q91_16790 [WEJ15129.1]; N0Q91_03550 [WEJ15752.1]; N0Q91_06520 [WEJ16260.1]
GH108 (2): N0Q91_28465 (fragment) [WEJ17980.1]; N0Q91_20605 [WEJ17612.1]
GH127 (1): N0Q91_25645 [WEJ18853.1]
GH148 (1): N0Q91_24425 [WEJ18633.1]
GH154 (1): N0Q91_28435 [WEJ17974.1]
GH172 (1): N0Q91_26950 [WEJ19084.1]
GH176 (1): N0Q91_26400 [WEJ18982.1]
GHnc (3): N0Q91_14630 [WEJ14757.1]; N0Q91_05845 [WEJ16147.1]; N0Q91_07435 [WEJ16421.1]
GT1 (1): N0Q91_29605 [WEJ18161.1]
GT2 (17): N0Q91_12685 [WEJ14423.1]; N0Q91_14555 [WEJ14743.1]; N0Q91_00470 (NodC) [WEJ13985.1]; N0Q91_23410 (ExoA) [WEJ18456.1]; N0Q91_28700 (fragment) [WEJ18022.1]; N0Q91_31080 [WEJ18419.1]; N0Q91_31075 [WEJ18418.1]; N0Q91_24430 [WEJ18634.1]; N0Q91_27745 [WEJ17867.1]; N0Q91_25045 [WEJ18746.1]; N0Q91_28685 (fragment) [WEJ18019.1]; N0Q91_30910 [WEJ18386.1]; N0Q91_23415 (ExoM) [WEJ18457.1]; N0Q91_23420 (ExoO) [WEJ18458.1]; N0Q91_09880 [WEJ17092.1]; N0Q91_29925 (ExoU) [WEJ18213.1]; N0Q91_28050 [WEJ17915.1]
GT4 (21): N0Q91_00360 [WEJ13964.1]; N0Q91_02150 [WEJ13862.1]; N0Q91_02005 (fragment) [WEJ13841.1]; N0Q91_11800 [WEJ14270.1]; N0Q91_02000 [WEJ13840.1]; N0Q91_11785 [WEJ14268.1]; N0Q91_30935 [WEJ18391.1]; N0Q91_24445 [WEJ18637.1]; N0Q91_30210 [WEJ18265.1]; N0Q91_24440 [WEJ18636.1]; N0Q91_09865 [WEJ16817.1]; N0Q91_26405 [WEJ18983.1]; N0Q91_30885 [WEJ18382.1]; N0Q91_29525 [WEJ18148.1]; N0Q91_29385 [WEJ18125.1]; N0Q91_09875 [WEJ16819.1]; N0Q91_29515 [WEJ18146.1]; N0Q91_29610 [WEJ18162.1]; N0Q91_30920 [WEJ18388.1]; N0Q91_29470 [WEJ18138.1]; N0Q91_09870 [WEJ16818.1]
GT8 (1): N0Q91_03930 [WEJ15816.1]
GT19 (1): N0Q91_10200 (LpxB) [WEJ16877.1]
GT20 (1): N0Q91_21785 (OtsA) [WEJ17203.1]
GT35 (1): N0Q91_03375 [WEJ15723.1]
GT51 (7): N0Q91_17040 [WEJ15173.1]; N0Q91_12840 [WEJ14449.1]; N0Q91_18245 (MtgA) [WEJ15378.1]; N0Q91_29790 (PbpC) [WEJ18190.1]; N0Q91_20855 (fragment) [WEJ17656.1]; N0Q91_20850 (fragment) [WEJ17655.1]; N0Q91_28940 [WEJ18057.1]
GT73 (1): N0Q91_28540 [WEJ17994.1]
GT83 (2): N0Q91_12690 [WEJ14424.1]; N0Q91_28550 [WEJ17996.1]
GT107 (2): N0Q91_28725 [WEJ18027.1]; N0Q91_28675 (fragment) [WEJ18017.1]
GT119 (1): N0Q91_06625 (FtsW) [WEJ16279.1]
GTnc (6): N0Q91_13710 [WEJ14599.1]; N0Q91_28680 [WEJ18018.1]; N0Q91_28525 [WEJ17991.1]; N0Q91_23405 (ExoL) [WEJ18455.1]; N0Q91_30930 [WEJ18390.1]; N0Q91_26990 [WEJ19092.1]
CE4 (2): N0Q91_23785 (PuuE) [WEJ18525.1]; N0Q91_29705 (PuuE) [WEJ18176.1]
CE9 (1): N0Q91_16930 (NagA) [WEJ15153.1]
CE11 (1): N0Q91_06675 (LpxC) [WEJ16288.1]
CBM48+GH13 (4): N0Q91_03370 (GlgB) [WEJ15722.1]; N0Q91_24175 (TreZ) [WEJ18591.1]; N0Q91_24170 (GlgX) [WEJ18590.1]; N0Q91_03350 (GlgX) [WEJ15719.1]
CBM50 (2): N0Q91_12345 [WEJ14365.1]; N0Q91_17690 (LysM) [WEJ15285.1]
CBM50+CBM50 (1): N0Q91_10060 [WEJ16852.1]